Organism: Theobroma cacao
Source: CocoaCyc enzyme list, placed on PMN pathways by enzyme name (computationally predicted pathway/genome database)

Reaction steps:
1. coenzyme A + oxalate + ATP => oxalyl-CoA + diphosphate + AMP (EC 6.2.1.8)
   enzyme: oxalate--CoA ligase, encoded by Thecc.03G276900, Thecc.03G177900, Thecc.03G177800
2. H+ + oxalyl-CoA => CO2 + formyl-CoA (EC 4.1.1.8)
   no enzyme is linked to this step in the database
3. H2O + formyl-CoA => H+ + formate + coenzyme A (EC 3.1.2.10)
   no enzyme is linked to this step in the database
4. formate + NAD+ => CO2 + NADH (EC 1.17.1.9)
   enzyme: formate dehydrogenase, encoded by Thecc.04G008800

Genes (4): Thecc.03G276900, Thecc.03G177900, Thecc.03G177800, Thecc.04G008800

The pathway described above is: oxalate degradation VI

Identifier: PWY-7985
Pathway class: Oxalate Degradation
Evidence in the reference record: computational

Summary (from the reference record of this pathway):
Oxalate is the most oxidized two-carbon compound. It is made in high concentrations by some plants and fungi and can reach high micromolar concentrations in soil. Oxalate is toxic to mammals but is metabolized by many bacteria and plants by various pathways. In high concentrations, it causes death in humans and animals because of its corrosive effects, while smaller amounts can cause various pathological disorders, including hyperoxaluria, calcium oxalate stones, pyridoxine deficiency, and even renal failure. In oxalate-accumulating plants, calcium oxalate crystal accumulation occurs in specialized idioblast cells. The crystals are thought to deter herbivore feeding [PMID 16514014] and may also serve a role in regulating free calcium levels [PMID 15862089]. EC 6.2.1.8, oxalate—CoA ligase, the key enzyme in this pathway, was originally reported from extracts of seeds from peas [PMID 13705596, 16655888] and eventually also from lupin, pumpkin and wheat germ [PMID 4288975]. The AAE3 gene that encodes the enzyme in Arabidopsis thaliana was discovered many years later. Assays with several carboxylic and fatty acids yielded very low activity, indicating that the enzyme is highly specific for oxalate. Two mutant strains were shown to have three-fold higher levels of oxalate compared with the wild type and to have reduced and delayed germination, indicating that the enzyme is required in Arabidopsis for oxalate degradation [PMID 22447686]. Studies of the orthologous enzyme from yeast suggested that the enzyme catalyzes the first step in an oxalate degradation pathway. Since no other oxalate degrading enzymes such as EC 4.1.1.2, oxalate decarboxylase, or EC 1.2.3.4, oxalate oxidase, have been found in yeast, the AAE3-dependent pathway of oxalate degradation may be the sole pathway of degrading oxalate to CO2 in yeast [PMID 24291261].
